Organism: Candidatus Sulfurimonas baltica. Proteins placed by automatic annotation (unreviewed entries).

Member: preQ1 synthase (EC 1.7.1.13). Genes: queF (HUE88_00025, A0A7S7RN70)
  7-aminomethyl-7-carbaguanine + 2 NADP(+) = 7-cyano-7-carbaguanine + 2 NADPH + 3 H(+) [RHEA:13409]
Member: tRNA-guanosine(34) preQ1 transglycosylase (EC 2.4.2.29). Genes: tgt (HUE88_07690, A0A7S7LTE5)
  7-aminomethyl-7-carbaguanine + guanosine(34) in tRNA = 7-aminomethyl-7-carbaguanosine(34) in tRNA + guanine [RHEA:24104]
Member: S-adenosylmethionine:tRNA ribosyltransferase-isomerase (EC 2.4.99.17). Genes: queA (HUE88_10175, A0A7S7RMJ1)
  7-aminomethyl-7-carbaguanosine(34) in tRNA + S-adenosyl-L-methionine = epoxyqueuosine(34) in tRNA + adenine + L-methionine + 2 H(+) [RHEA:32155]
Member: epoxyqueuosine reductase (EC 1.17.99.6). Genes: queH (HUE88_03240, A0A7S7LXZ9)
  epoxyqueuosine(34) in tRNA + AH2 = queuosine(34) in tRNA + A + H2O [RHEA:32159]

Pathway: tRNA-queuosine biosynthesis (trna modification) in Candidatus Sulfurimonas baltica.
